Organism: Mesorhizobium helmanticense. Proteins placed by automatic annotation (unreviewed entries).

Sub-pathway: glutathione from L-cysteine and L-glutamate
Step 2 of 2: glutathione synthase (EC 6.3.2.3). Genes: gshB (C9427_29770, A0A2T4IMJ9), gshB (C9427_20590, A0A2T4ISN6)
  gamma-L-glutamyl-L-cysteine + glycine + ATP = glutathione + ADP + phosphate + H(+) [RHEA:13557]

Pathway: glutathione biosynthesis (sulfur metabolism) in Mesorhizobium helmanticense.
